Histidine biosynthesis in Pseudochrobactrum algeriensis

Genome GCF_018436245.1 (Alphaproteobacteria); 9 of 11 orthologous groups present.

- PrsA, Phosphoribosylpyrophosphate synthetase (COG0462; EC 2.7.6.1): KHQ09_RS12490 (WP_075656032.1, 310 aa), KHQ09_RS12800 (WP_075655961.1, 107 aa)
  D-ribose 5-phosphate + ATP = 5-phospho-alpha-D-ribose 1-diphosphate + AMP + H(+)
- HisG, ATP phosphoribosyltransferase (COG0040; EC 2.4.2.17): KHQ09_RS05335 (WP_213596846.1, 230 aa)
  1-(5-phospho-beta-D-ribosyl)-ATP + diphosphate = 5-phospho-alpha-D-ribose 1-diphosphate + ATP
- HisI2, Phosphoribosyl-ATP pyrophosphohydrolase (COG0140; EC 3.6.1.31): KHQ09_RS17480 (WP_075653926.1, 107 aa)
  1-(5-phospho-beta-D-ribosyl)-ATP + H2O = 1-(5-phospho-beta-D-ribosyl)-5'-AMP + diphosphate + H(+)
- HisI1, Phosphoribosyl-AMP cyclohydrolase (COG0139; EC 3.5.4.19): KHQ09_RS09005 (WP_022709988.1, 136 aa)
  1-(5-phospho-beta-D-ribosyl)-5'-AMP + H2O = 1-(5-phospho-beta-D-ribosyl)-5-[(5-phospho-beta-D-ribosylamino)methylideneamino]imidazole-4-carboxamide
- HisA, Phosphoribosylformimino-5-aminoimidazole carboxamide ribonucleotide (ProFAR) isomerase (COG0106; EC 5.3.1.16): KHQ09_RS17470 (WP_075653924.1, 247 aa)
  1-(5-phospho-beta-D-ribosyl)-5-[(5-phospho-beta-D-ribosylamino)methylideneamino]imidazole-4-carboxamide = 5-[(5-phospho-1-deoxy-D-ribulos-1-ylimino)methylamino]-1-(5-phospho-beta-D-ribosyl)imidazole-4-carboxamide
- HisF, Imidazole glycerol-phosphate, synthase subunit (COG0107; EC 4.3.2.10): KHQ09_RS17475 (WP_213599588.1, 262 aa)
  5-[(5-phospho-1-deoxy-D-ribulos-1-ylimino)methylamino]-1-(5-phospho-beta-D-ribosyl)imidazole-4-carboxamide + L-glutamine = D-erythro-1-(imidazol-4-yl)glycerol 3-phosphate + 5-amino-1-(5-phospho-beta-D-ribosyl)imidazole-4-carboxamide + L-glutamate + H(+)
- HisH, Imidazole glycerol-phosphate synthase, glutamine amidotransferase subunit (COG0118; EC 4.3.2.10): KHQ09_RS17465 (WP_022709157.1, 216 aa)
  5-[(5-phospho-1-deoxy-D-ribulos-1-ylimino)methylamino]-1-(5-phospho-beta-D-ribosyl)imidazole-4-carboxamide + L-glutamine = D-erythro-1-(imidazol-4-yl)glycerol 3-phosphate + 5-amino-1-(5-phospho-beta-D-ribosyl)imidazole-4-carboxamide + L-glutamate + H(+)
- HisB2, Imidazole glycerol-phosphate dehydratase (COG0131; EC 4.2.1.19): KHQ09_RS17455 (WP_213600081.1, 202 aa)
  D-erythro-1-(imidazol-4-yl)glycerol 3-phosphate = 3-(imidazol-4-yl)-2-oxopropyl phosphate + H2O
- HisD, Histidinol dehydrogenase (COG0141; EC 1.1.1.23): KHQ09_RS00770 (WP_213600334.1, 430 aa)
  L-histidinol + 2 NAD(+) + H2O = L-histidine + 2 NADH + 3 H(+)
Not found in this genome: HisB1/GmhB (COG0241), HIS2 (COG1387)
